DNA > unspecified;DNA > synthesis/chromatin structure;RNA > regulation of transcription > unclassified
Chlamydomonas reinhardtii, MapMan bin assignment (MapMan 3, JGI v5.5)

Parent bin: DNA > unspecified;DNA > synthesis/chromatin structure;RNA > regulation of transcription

Genes assigned to this bin (1):
- CHLRE_03g208000v5 (uncharacterized protein)
